Lipoprotein biosynthesis (N-acyl transfer) in Congregibacter litoralis KT71

Class: Protein modification. Proteins placed by automatic annotation (unreviewed entries).

Member: apolipoprotein N-acyltransferase (EC 2.3.1.269). Genes: lnt (KT71_08309, A4AA51)
  N-terminal S-1,2-diacyl-sn-glyceryl-L-cysteinyl-[lipoprotein] + a glycerophospholipid = N-acyl-S-1,2-diacyl-sn-glyceryl-L-cysteinyl-[lipoprotein] + a 2-acyl-sn-glycero-3-phospholipid + H(+) [RHEA:48228]
